AGORA2 Streptococcus mitis SPAR10: Nucleotide interconversion
Organism: Streptococcus mitis SPAR10
49 reactions and 37 genes.

reaction | equation | compartment | EC | gene rule | PMID
Adenylate Kinase | AMP + ATP <=> 2 ADP | cytosol | 2.7.4.3 | 1159208.3.429_17.peg | -
adenylate kinase (dTTP) | AMP + dTTP <=> ADP + dTDP | cytosol | - | 1159208.3.429_17.peg | -
adenylate kinase (Inorganic triphosphate) | AMP + triphosphate(5-) <=> ADP + Diphosphate | cytosol | 2.7.4.3 | SPAR10_RS04305 or WP_004251114.1 | -
Adentylate Kinase (GTP) | AMP + GTP <=> ADP + GDP | cytosol | 2.7.4.10, 2.7.4.4 | 1159208.3.429_17.peg | -
Adenylate Cyclase | ATP => 3,5-cyclic AMP(1-) + Diphosphate | cytosol | 4.6.1.1 | (WP_004252943.1 or SPAR10_RS08495) or (WP_004252943.1 or SPAR10_RS08495) | -
Adenosine Kinase | Adenosine + ATP => ADP + AMP + H+ | cytosol | 2.7.1.20, 2.7.1.74 | SPAR10_RS07815 or WP_004252651.1 | -
ADPribose Diphosphatase | ADPribose + H2O => AMP + 2 H+ + alpha-D-Ribose 5-phosphate | cytosol | 3.6.1.13 | WP_004253654.1 or SPAR10_RS09620 | -
3, 5-Bisphosphate Nucleotidase | H2O + adenosine 3,5-bismonophosphate(4-) => AMP + phosphate | cytosol | 3.1.3.7, 3.1.3.97 | - | -
CTP Synthase (NH3) | ATP + Ammonium + UTP => ADP + CTP + 2 H+ + phosphate | cytosol | 6.3.4.2 | SPAR10_RS06460 | -
adenylate kinase (CTP) | AMP + CTP <=> ADP + CDP | cytosol | - | 1159208.3.429_17.peg | -
Cytidylate Kinase (CMP) | ATP + CMP <=> ADP + CDP | cytosol | 2.7.4.14, 2.7.4.25 | SPAR10_RS10070 or WP_004253901.1 | -
Ribonucleoside-Diphosphate Reductase (CDP) | CDP + Reduced thioredoxin => dCDP + H2O + Oxidized thioredoxin | cytosol | 1.17.4.1 | SPAR10_RS09545 and SPAR10_RS03155 and SPAR10_RS09535 | -
adenylate kinase (dCTP) | AMP + dCTP <=> ADP + dCDP | cytosol | - | 1159208.3.429_17.peg | -
Cytidylate Kinase (dCMP) | ATP + dCMP <=> ADP + dCDP | cytosol | 2.7.4.13, 2.7.4.14, 2.7.4.25 | SPAR10_RS10070 or WP_004253901.1 | -
ribonucleoside-triphosphate reductase (CTP) | CTP + Reduced thioredoxin => dCTP + H2O + Oxidized thioredoxin | cytosol | 1.17.4.2 | SPAR10_RS04175 | -
ATPcytidine 5-Phosphotransferase | ATP + Cytidine => ADP + CMP + H+ | cytosol | 2.7.1.213, 2.7.1.48 | SPAR10_RS09565 or WP_004253618.1 | -
cytidine kinase (GTP) | Cytidine + GTP => CMP + GDP + H+ | cytosol | 2.7.1.213, 2.7.1.48 | SPAR10_RS09565 or WP_004253618.1 | -
ITPcytidine 5-phosphotransferase | Cytidine + ITP(3-) => CMP + H+ + IDP(3-) | cytosol | 2.7.4.14 | SPAR10_RS10070 or WP_004253901.1 | -
UTPcytidine 5-phosphotransferase | Cytidine + UTP => CMP + H+ + UDP | cytosol | 2.7.1.48 | SPAR10_RS09565 or WP_004253618.1 | -
Deoxyguanylate Kinase (dGMP:ATP) | ATP + dGMP <=> ADP + dGDP | cytosol | 2.7.4.12, 2.7.4.13, 2.7.4.8 | (SPAR10_RS04840 or WP_000775049.1) or (SPAR10_RS04840 or WP_000775049.1) | -
adenylate kinase (dGTP) | AMP + dGTP <=> ADP + dGDP | cytosol | - | 1159208.3.429_17.peg | -
Deoxyuridine Kinase (ATP:Deoxyuridine) | ATP + Deoxyuridine => ADP + dUMP + H+ | cytosol | 2.7.1.145, 2.7.1.21 | WP_004252774.1 or SPAR10_RS08130 | -
Thymidylate Synthase | dUMP + 5,10-Methylenetetrahydrofolate => 7,8-Dihydrofolate + dTMP | cytosol | 2.1.1.45 | 1159208.3.899_20.peg | -
DTMP Kinase | ATP + dTMP => ADP + dTDP | cytosol | 2.7.4.12, 2.7.4.13, 2.7.4.9 | SPAR10_RS09010 or WP_004253264.1 | -
ATP:dUMP Phosphotransferase | ATP + dUMP <=> ADP + dUDP | cytosol | 3.2.1.18 | (SPAR10_RS04840 or WP_000775049.1) or WP_004253264.1 | -
adenylate kinase (dUTP) | AMP + dUTP <=> ADP + dUDP | cytosol | - | 1159208.3.429_17.peg | -
Deoxyuridine Phosphorylase | Deoxyuridine + phosphate <=> 2-Deoxy-D-ribose 1-phosphate + uracil | cytosol | 2.4.2.1, 2.4.2.2, 2.4.2.3, 2.4.2.4 | (SPAR10_RS08795 or SPAR10_RS08785) or (SPAR10_RS08825 or WP_004253169.1) or (WP_004253136.1 or WP_004253139.1) | -
Inosine hydrolase | H2O + Inosine => Hypoxanthine + D-ribose | cytosol | 3.2.2.8 | WP_004252650.1 | -
hypoxanthine dehydrogenase | H2O + Hypoxanthine + NAD+ => H+ + NADH + Xanthine | cytosol | 1.17.1.4 | SPAR10_RS09705 | -
Purine-Nucleoside Phosphorylase (Xanthosine) | phosphate + xanthosine <=> alpha-D-Ribose 1-phosphate + Xanthine | cytosol | 2.4.2.-, 2.4.2.1 | (SPAR10_RS08785 or SPAR10_RS08795) or (WP_004253139.1 or WP_004253136.1) | -
Purine-Nucleoside Phosphorylase (Adenosine) | Adenosine + phosphate <=> Adenine + alpha-D-Ribose 1-phosphate | cytosol | 2.4.2.1 | (SPAR10_RS08795 or SPAR10_RS08785) or (WP_004253136.1 or WP_004253139.1) | -
ATP:nucleoside-phosphate phosphotransferase | ATP + Nucleoside phosphate <=> ADP + Nucleoside diphosphate | cytosol | - | SPAR10_RS04840 or WP_000775049.1 | -
Ribonucleoside-Diphosphate Reductase (ADP) | ADP + Reduced thioredoxin => dADP + H2O + Oxidized thioredoxin | cytosol | 1.17.4.1 | SPAR10_RS03155 and SPAR10_RS09545 and SPAR10_RS09535 | -
adenylate kinase (dATP) | AMP + dATP <=> ADP + dADP | cytosol | - | 1159208.3.429_17.peg | -
guanylate kinase (GMPdATP) | dATP + GMP <=> dADP + GDP | cytosol | 2.7.4.8 | SPAR10_RS04840 or WP_000775049.1 | -
ATP:AMP Phosphotransferase Ec:2.7.4.11 | ATP + dAMP(2-) <=> ADP + dADP | cytosol | 2.7.4.11 | SPAR10_RS04305 or WP_004251114.1 | -
Ribonucleoside-Diphosphate Reductase (GDP) | GDP + Reduced thioredoxin => dGDP + H2O + Oxidized thioredoxin | cytosol | 1.17.4.1 | SPAR10_RS03155 and SPAR10_RS09545 and SPAR10_RS09535 | -
Ribonucleoside-Diphosphate Reductase (UDP) | Reduced thioredoxin + UDP => dUDP + H2O + Oxidized thioredoxin | cytosol | 1.17.4.1 | SPAR10_RS09545 and SPAR10_RS03155 and SPAR10_RS09535 | -
ribonucleoside-triphosphate reductase (ATP) | ATP + Reduced thioredoxin => dATP + H2O + Oxidized thioredoxin | cytosol | 1.17.4.2 | SPAR10_RS04175 | -
ribonucleoside-triphosphate reductase (GTP) | GTP + Reduced thioredoxin => dGTP + H2O + Oxidized thioredoxin | cytosol | 1.17.4.2 | SPAR10_RS04175 | -
ribonucleoside-triphosphate reductase (UTP) | Reduced thioredoxin + UTP => dUTP + H2O + Oxidized thioredoxin | cytosol | 1.17.4.2 | SPAR10_RS04175 | -
Thymidine Kinase (ATP:Thymidine) | ATP + Thymidine => ADP + dTMP + H+ | cytosol | 2.7.1.145, 2.7.1.21 | WP_004252774.1 or SPAR10_RS08130 | -
UMP Kinase | ATP + UMP <=> ADP + UDP | cytosol | 2.7.4.14, 2.7.4.22, 2.7.4.4 | (WP_004251114.1 or SPAR10_RS04305) or (SPAR10_RS04840 or WP_000775049.1) | -
Uridine triphosphate:AMP phosphotransferase | AMP + UTP <=> ADP + UDP | cytosol | 2.7.4.10 | 1159208.3.429_17.peg | -
Adenylosuccinate Synthase | L-aspartate + GTP + IMP => N6-(1,2-Dicarboxyethyl)-AMP + GDP + 2 H+ + phosphate | cytosol | 6.3.4.4 | 1159208.3.1.peg | -
Guanylate Kinase (GMP:ATP) | ATP + GMP <=> ADP + GDP | cytosol | 2.7.4.8 | (WP_000775049.1 or SPAR10_RS04840) or (SPAR10_RS04840 or WP_000775049.1) | -
GMP Reductase | GMP + 2 H+ + NADPH => IMP + NADP+ + Ammonium | cytosol | 1.7.1.7 | 1159208.3.1426.peg | -
IMP Dehydrogenase | H2O + IMP + NAD+ => H+ + NADH + Xanthosine 5-phosphate | cytosol | 1.1.1.205 | 1159208.3.1589_19.peg | -
GMP Synthase | ATP + L-glutamine + H2O + Xanthosine 5-phosphate => AMP + L-glutamate + GMP + 2 H+ + Diphosphate | cytosol | 6.3.5.2 | 1159208.3.343_17.peg | -

Genes: 1159208.3.429_17.peg, SPAR10_RS04305, WP_004251114.1, WP_004252943.1, SPAR10_RS08495, SPAR10_RS07815, WP_004252651.1, WP_004253654.1, SPAR10_RS09620, 1159208.3.1.peg, SPAR10_RS06460, SPAR10_RS09565, WP_004253618.1, SPAR10_RS10070, WP_004253901.1, SPAR10_RS04840, WP_000775049.1, SPAR10_RS09010, WP_004253264.1, WP_004252774.1, SPAR10_RS08130, SPAR10_RS08795, SPAR10_RS08785, SPAR10_RS08825, WP_004253169.1, WP_004253136.1, WP_004253139.1, 1159208.3.1426.peg, 1159208.3.343_17.peg, SPAR10_RS09705, 1159208.3.1589_19.peg, WP_004252650.1, SPAR10_RS03155, SPAR10_RS09545, SPAR10_RS09535, SPAR10_RS04175, 1159208.3.899_20.peg